Organism: Digitaria exilis
Source: MapMan bin assignment (PLAZA 5.0)

Genes assigned to this bin (1):
- Dexi9A01G0011760

MapMan bin: Protein translocation > chloroplast > outer envelope TOC translocation system > preprotein receptor (Toc64-III)
Identifier: 23.1.2.4
Parent bin: Protein translocation > chloroplast > outer envelope TOC translocation system
